Organism: Hordeum vulgare
Source: MapMan bin assignment (PLAZA 5.0)

Nuclear-encoded organellar (2):
Horvu_MOREX_5H01G284500, Horvu_MOREX_7H01G674900

Plastid-encoded (PEP) complex (25):
Horvu_MOREX_1H01G604200, Horvu_MOREX_4H01G080200, Horvu_MOREX_5H01G341300, Horvu_MOREX_1H01G324900, Horvu_MOREX_5H01G682900, Horvu_MOREX_1H01G604400, Horvu_MOREX_5H01G257100, Horvu_MOREX_2H01G539100, Horvu_MOREX_1H01G421600, Horvu_MOREX_5H01G344900, Horvu_MOREX_3H01G388800, Horvu_MOREX_5H01G684000, Horvu_MOREX_1H01G242900, Horvu_MOREX_3H01G650100, Horvu_MOREX_2H01G013100, Horvu_MOREX_6H01G407200, Horvu_MOREX_3H01G551200, Horvu_MOREX_5H01G102400, Horvu_MOREX_1H01G339300, Horvu_MOREX_2H01G627000, Horvu_MOREX_3H01G394600, Horvu_MOREX_3H01G525100, Horvu_MOREX_6H01G549800, Horvu_MOREX_2H01G383200, Horvu_MOREX_3H01G451400

MapMan bin: RNA biosynthesis > organelle machinery > RNA polymerase activities
Identifier: 15.6.1
Parent bin: RNA biosynthesis > organelle machinery
Child terms with annotated genes: RNA biosynthesis > organelle machinery > RNA polymerase activities > nuclear-encoded organellar RNA polymerase (NEP) (2); RNA biosynthesis > organelle machinery > RNA polymerase activities > plastid-encoded RNA polymerase (PEP) complex (25)
